Pathway: Virion - Lassa virus and SFTS virus - Mugil cephalus (flathead mullet)
KEGG pathway mcep03273
Organism: Mugil cephalus (flathead mullet) (Eukaryotes > Animals > Fishes > other Teleostei)
The steps and any description are KEGG's general ones. This genome's genes are matched to them by orthology.
Class: Genetic Information Processing > Information processing in viruses

Genes:
  dag1 (125006439): dystroglycan [K06265]
  125017343: dystroglycan 1 [K06265]
  125010806: transferrin receptor protein 1-like isoform X1 [K06503]
  tfr1b (125024380): transferrin receptor 1b [K06503]
  lamp1a (125005310): lysosome-associated membrane glycoprotein 1a [K06528]
  lamp2 (125008592): lysosome-associated membrane glycoprotein 2 isoform X1 [K06528]
  lamp1b (125017324): lysosome-associated membrane glycoprotein 1b [K06528]
  nrp2a (125001130): neuropilin 2 [K06819]
  125017365: neuropilin 2 [K06819]
  124997441: myosin-10 isoform X1 [K10352]
  124997695: myosin-11-like [K10352]
  124998253: myosin-9-like isoform X1 [K10352]
  125003663: myosin-10-like isoform X1 [K10352]
  myh9a (125003828): myosin-9a isoform X1 [K10352]
  myh11a (125004680): myosin-11a isoform X1 [K10352]
  pcdh7a (125004143): protocadherin-7 [K16498]
  pcdh20 (125005001): protocadherin-20 [K16498]
  125005035: protocadherin-9 isoform X1 [K16498]
  pcdh20l (125007754): protocadherin-20 [K16498]
  125007863: protocadherin-1-like isoform X1 [K16498]
  pcdh11 (125007889): protocadherin-11 X-linked isoform X1 [K16498]
  pcdh1a (125021268): protocadherin-1 [K16498]
  pcdh7b (125022225): protocadherin-7b isoform X1 [K16498]
